Lysine degradation - Cololabis saira (Pacific saury)
KEGG pathway csai00310
Organism: Cololabis saira (Pacific saury) (Eukaryotes > Animals > Fishes > other Teleostei)
The steps and any description are KEGG's general ones. This genome's genes are matched to them by orthology.
Class: Metabolism > Amino acid metabolism

## Lysine degradation, lysine => saccharopine => acetoacetyl-CoA (module M00032, complete in this genome)
(1) L-Lysine => N6-(L-1,3-Dicarboxypropyl)-L-lysine. N6-(L-1,3-Dicarboxypropyl)-L-lysine + NADP+ + H2O <=> L-Lysine + 2-Oxoglutarate + NADPH + H+ (R00716, EC 1.5.1.8). Catalysed by alpha-aminoadipic semialdehyde synthase: aass (133444430).
(2) N6-(L-1,3-Dicarboxypropyl)-L-lysine <=> L-2-Aminoadipate 6-semialdehyde. N6-(L-1,3-Dicarboxypropyl)-L-lysine + NAD+ + H2O <=> L-Glutamate + L-2-Aminoadipate 6-semialdehyde + NADH + H+ (R02313, EC 1.5.1.9). Catalysed by alpha-aminoadipic semialdehyde synthase: aass.
(3) L-2-Aminoadipate 6-semialdehyde => L-2-Aminoadipate. L-2-Aminoadipate 6-semialdehyde + NAD+ + H2O <=> L-2-Aminoadipate + NADH + H+ (R03102, EC 1.2.1.31). Catalysed by aldehyde dehydrogenase family 7 member A1: 133457811, 133458463. Alternatively: L-2-Aminoadipate 6-semialdehyde + NADP+ + H2O <=> L-2-Aminoadipate + NADPH + H+ (R03103, EC 1.2.1.31). Catalysed by aldehyde dehydrogenase family 7 member A1: 133457811, 133458463.
(4) L-2-Aminoadipate <=> 2-Oxoadipate. L-2-Aminoadipate + 2-Oxoglutarate <=> 2-Oxoadipate + L-Glutamate (R01939, EC 2.6.1.39). Catalysed by kynurenine/2-aminoadipate aminotransferase: aadat (133420950).
(5) 2-Oxoadipate + Enzyme N6-(lipoyl)lysine => [Dihydrolipoyllysine-residue succinyltransferase] S-glutaryldihydrolipoyllysine. 2-Oxoadipate + Enzyme N6-(lipoyl)lysine <=> [Dihydrolipoyllysine-residue succinyltransferase] S-glutaryldihydrolipoyllysine + CO2 (R01940, EC 1.2.4.-). Catalysed by 2-oxoadipate dehydrogenase E1 component: dhtkd1 (133443785). Alternatively: 2-Oxoadipate + Thiamin diphosphate <=> 4-Carboxy-1-hydroxybutyryl-ThPP + CO2 (R13166, EC 1.2.4.-). Catalysed by 2-oxoadipate dehydrogenase E1 component: dhtkd1. Then: 4-Carboxy-1-hydroxybutyryl-ThPP + Enzyme N6-(lipoyl)lysine <=> [Dihydrolipoyllysine-residue succinyltransferase] S-glutaryldihydrolipoyllysine + Thiamin diphosphate (R13167, EC 1.2.4.-). Catalysed by 2-oxoadipate dehydrogenase E1 component: dhtkd1.
(6) [Dihydrolipoyllysine-residue succinyltransferase] S-glutaryldihydrolipoyllysine => Glutaryl-CoA. Glutaryl-CoA + Enzyme N6-(dihydrolipoyl)lysine <=> CoA + [Dihydrolipoyllysine-residue succinyltransferase] S-glutaryldihydrolipoyllysine (R02571, EC 2.3.1.61). Catalysed by 2-oxoglutarate dehydrogenase E2 component (dihydrolipoamide succinyltransferase): dlst (133462878), 133464479.
* Alternative to steps 5-6: 2-Oxoadipate => Glutaryl-CoA. 2-Oxoadipate + CoA + NAD+ <=> Glutaryl-CoA + CO2 + NADH + H+ (R01933, EC 1.2.1.-). Catalysed by dihydrolipoyl dehydrogenase: dldh (133444788); 2-oxoglutarate dehydrogenase E2 component (dihydrolipoamide succinyltransferase): dlst, 133464479; 2-oxoadipate dehydrogenase E1 component: dhtkd1.
(7) New starting compound: Enzyme N6-(dihydrolipoyl)lysine => Enzyme N6-(lipoyl)lysine. Enzyme N6-(dihydrolipoyl)lysine + NAD+ <=> Enzyme N6-(lipoyl)lysine + NADH + H+ (R07618, EC 1.8.1.4). Catalysed by dihydrolipoyl dehydrogenase: dldh.
(8) From the product of step 6: Glutaryl-CoA => Crotonoyl-CoA. Glutaryl-CoA + Electron-transferring flavoprotein <=> Crotonoyl-CoA + Reduced electron-transferring flavoprotein + CO2 (R02488, EC 1.3.8.6). Catalysed by glutaryl-CoA dehydrogenase: gcdhb (133421446).
(9) Crotonoyl-CoA => (S)-3-Hydroxybutanoyl-CoA. (S)-3-Hydroxybutanoyl-CoA <=> Crotonoyl-CoA + H2O (R03026, EC 4.2.1.17). Catalysed by enoyl-CoA hydratase: echs1 (133463788); enoyl-CoA hydratase / 3-hydroxyacyl-CoA dehydrogenase / 3,2-trans-enoyl-CoA isomerase: ehhadh (133446002); enoyl-CoA hydratase / long-chain 3-hydroxyacyl-CoA dehydrogenase: hadhab (133462898).
(10) (S)-3-Hydroxybutanoyl-CoA <=> Acetoacetyl-CoA. (S)-3-Hydroxybutanoyl-CoA + NAD+ <=> Acetoacetyl-CoA + NADH + H+ (R01975, EC 1.1.1.35). Catalysed by 3-hydroxyacyl-CoA dehydrogenase: hadh (133439892); enoyl-CoA hydratase / 3-hydroxyacyl-CoA dehydrogenase / 3,2-trans-enoyl-CoA isomerase: ehhadh.

## Further reactions
* Acetoacetyl-CoA => Acetyl-CoA. 2 Acetyl-CoA <=> CoA + Acetoacetyl-CoA (R00238, EC 2.3.1.9). Catalysed by acetyl-CoA C-acetyltransferase: acat1 (133459871), acat2 (133464481).
* L-Pipecolate => (S)-2,3,4,5-Tetrahydropyridine-2-carboxylate. L-Pipecolate + Oxygen <=> (S)-2,3,4,5-Tetrahydropyridine-2-carboxylate + Hydrogen peroxide (R02204, EC 1.5.3.7). Catalysed by sarcosine oxidase / L-pipecolate oxidase: pipox (133441418).
* Protein lysine => Procollagen 5-hydroxy-L-lysine. Protein lysine + 2-Oxoglutarate + Oxygen <=> Procollagen 5-hydroxy-L-lysine + Succinate + CO2 (R03376, EC 1.14.11.4). Catalysed by procollagen-lysine,2-oxoglutarate 5-dioxygenase 1: plod1a (133456907); procollagen-lysine,2-oxoglutarate 5-dioxygenase 2: plod2 (133422984); lysyl hydroxylase/galactosyltransferase/glucosyltransferase: plod3 (133420117).
* Procollagen 5-hydroxy-L-lysine => 5-(D-Galactosyloxy)-L-lysine-procollagen. UDP-alpha-D-galactose + Procollagen 5-hydroxy-L-lysine <=> UDP + 5-(D-Galactosyloxy)-L-lysine-procollagen (R03380, EC 2.4.1.50). Catalysed by collagen beta-1,O-galactosyltransferase: colgalt1a (133421373), 133443900, cercam (133455325), colgalt2b (133458107); lysyl hydroxylase/galactosyltransferase/glucosyltransferase: plod3.
* L-Hydroxylysine => 5-Phosphooxy-L-lysine. GTP + L-Hydroxylysine <=> GDP + 5-Phosphooxy-L-lysine (R03378, EC 2.7.1.81). Catalysed by hydroxylysine kinase: hykk.2 (133457831).
* 5-Phosphooxy-L-lysine => L-2-Aminoadipate 6-semialdehyde. 5-Phosphooxy-L-lysine + H2O <=> L-2-Aminoadipate 6-semialdehyde + Ammonia + Orthophosphate (R10270, EC 4.2.3.134). Catalysed by 5-phosphonooxy-L-lysine phospho-lyase: phykpl (133446915).
* Protein lysine => Protein N6-methyl-L-lysine. Protein lysine + S-Adenosyl-L-methionine <=> Protein N6-methyl-L-lysine + S-Adenosyl-L-homocysteine (R03875, EC 2.1.1.354, 2.1.1.355, 2.1.1.356, 2.1.1.357, 2.1.1.359, 2.1.1.360, 2.1.1.361, 2.1.1.364, 2.1.1.367, 2.1.1.370, 2.1.1.371, 2.1.1.60). Catalysed by [histone H3]-lysine9 N-methyltransferase (ecotropic virus integration site 1 protein): mecom (133441639); [histone H3]-lysine4 N-trimethyltransferase ASH1L: 133432525, ash1l (133461347); [histone H3]-lysine4 N-trimethyltransferase MLL1: kmt2a (133441738); [histone H3]-lysine4 N-trimethyltransferase MLL2: kmt2d (133457186); [histone H3]-lysine4 N-trimethyltransferase MLL3: 133423495, kmt2cb (133452734); [histone H3]-lysine4 N-trimethyltransferase MLL5: kmt2e (133424477); [histone H3]-lysine9 N-trimethyltransferase EHMT: 133450779, ehmt1b (133455436), ehmt2 (133461330); [histone H3]-lysine4 N-trimethyltransferase SETD1: setd1a (133422463), setd1ba (133455255); [histone H3]-lysine36 N-trimethyltransferase: setd2 (133430454); [histone H3]-lysine36 N-dimethyltransferase NSD2: nsd2 (133462100); [histone H3]-lysine4 N-dimethyltransferase / [histone H3]-lysine27 N-dimethyltransferase: nsd3 (133450669); [histone H3]-lysine4/36 N-trimethyltransferase SMYD: smyd3 (133421382), smyd1b (133450620), 133458013, smyd2a (133463707), 133464450; [histone H3]-lysine79 N-trimethyltransferase: dot1l (133458118); [histone H4]-lysine20 N-methyltransferase SETD8: kmt5ab (133450524), kmt5aa (133455038); [histone H3]-lysine27 N-trimethyltransferase EZH2: ezh2 (133423128); [histone H3]-lysine4 N-methyltransferase: setd7 (133447300); [histone H3]-lysine9 N-trimethyltransferase PRDM2: prdm2b (133449154), prdm2a (133457320); [histone H3]-lysine36 N-dimethyltransferase SETMAR: setmar (133449521); [histone H3]-lysine4 N-trimethyltransferase MLL4: kmt2bb (133428222), kmt2ba (133461414); [histone H3]-lysine36 N-dimethyltransferase NSD1: nsd1a (133446905), nsd1b (133459376); [histone H3]-lysine27 N-trimethyltransferase EZH1: ezh1 (133421960); [histone H3]-lysine9 N-trimethyltransferase SETDB2: setdb2 (133425379); calmodulin-lysine N-methyltransferase: camkmt (133463530); [histone H4]-lysine20 N-methyltransferase PRDM6: 133450828, prdm6 (133450839); [histone H3]-lysine4 N-trimethyltransferase PRDM7/9: 133440725; [histone H3]-lysine9 N-methyltransferase: prdm16 (133457325).
* Protein N6-methyl-L-lysine => Protein N6,N6-dimethyl-L-lysine. S-Adenosyl-L-methionine + Protein N6-methyl-L-lysine <=> S-Adenosyl-L-homocysteine + Protein N6,N6-dimethyl-L-lysine (R04866, EC 2.1.1.354, 2.1.1.355, 2.1.1.356, 2.1.1.357, 2.1.1.359, 2.1.1.360, 2.1.1.362, 2.1.1.370, 2.1.1.371, 2.1.1.60). Catalysed by [histone H3]-lysine4 N-trimethyltransferase ASH1L: 133432525, ash1l; [histone H3]-lysine4 N-trimethyltransferase MLL1: kmt2a; [histone H3]-lysine4 N-trimethyltransferase MLL2: kmt2d; [histone H3]-lysine4 N-trimethyltransferase MLL3: 133423495, kmt2cb; [histone H3]-lysine4 N-trimethyltransferase MLL5: kmt2e; [histone H3]-lysine9 N-trimethyltransferase EHMT: 133450779, ehmt1b, ehmt2; [histone H3]-lysine4 N-trimethyltransferase SETD1: setd1a, setd1ba; [histone H3]-lysine36 N-trimethyltransferase: setd2; [histone H3]-lysine36 N-dimethyltransferase NSD2: nsd2; [histone H3]-lysine4 N-dimethyltransferase / [histone H3]-lysine27 N-dimethyltransferase: nsd3; [histone H3]-lysine4/36 N-trimethyltransferase SMYD: smyd3, smyd1b, 133458013, smyd2a, 133464450; [histone H3]-lysine79 N-trimethyltransferase: dot1l; [histone H4]-N-methyl-L-lysine20 N-methyltransferase: kmt5b (133418598), kmt5c (133421454); [histone H3]-lysine27 N-trimethyltransferase EZH2: ezh2; [histone H3]-lysine9 N-trimethyltransferase PRDM2: prdm2b, prdm2a; [histone H3]-lysine36 N-dimethyltransferase SETMAR: setmar; [histone H3]-lysine4 N-trimethyltransferase MLL4: kmt2bb, kmt2ba; [histone H3]-lysine36 N-dimethyltransferase NSD1: nsd1a, nsd1b; [histone H3]-lysine27 N-trimethyltransferase EZH1: ezh1; [histone H3]-lysine9 N-trimethyltransferase SETDB2: setdb2; calmodulin-lysine N-methyltransferase: camkmt; [histone H3]-lysine4 N-trimethyltransferase PRDM7/9: 133440725.
* Protein N6,N6-dimethyl-L-lysine => Protein N6,N6,N6-trimethyl-L-lysine. S-Adenosyl-L-methionine + Protein N6,N6-dimethyl-L-lysine <=> S-Adenosyl-L-homocysteine + Protein N6,N6,N6-trimethyl-L-lysine (R04867, EC 2.1.1.354, 2.1.1.355, 2.1.1.356, 2.1.1.359, 2.1.1.360, 2.1.1.366, 2.1.1.60). Catalysed by [histone H3]-lysine4 N-trimethyltransferase ASH1L: 133432525, ash1l; [histone H3]-lysine4 N-trimethyltransferase MLL1: kmt2a; [histone H3]-lysine4 N-trimethyltransferase MLL2: kmt2d; [histone H3]-lysine4 N-trimethyltransferase MLL3: 133423495, kmt2cb; [histone H3]-lysine4 N-trimethyltransferase MLL5: kmt2e; [histone H3]-lysine9 N-trimethyltransferase EHMT: 133450779, ehmt1b, ehmt2; [histone H3]-N6,N6-dimethyl-lysine9 N-methyltransferase: setdb1b (133432938); [histone H3]-lysine4 N-trimethyltransferase SETD1: setd1a, setd1ba; [histone H3]-lysine36 N-trimethyltransferase: setd2; [histone H3]-lysine36 N-dimethyltransferase NSD2: nsd2; [histone H3]-lysine4 N-dimethyltransferase / [histone H3]-lysine27 N-dimethyltransferase: nsd3; [histone H3]-lysine4/36 N-trimethyltransferase SMYD: smyd3, smyd1b, 133458013, smyd2a, 133464450; [histone H3]-lysine79 N-trimethyltransferase: dot1l; [histone H3]-lysine27 N-trimethyltransferase EZH2: ezh2; [histone H3]-lysine9 N-trimethyltransferase PRDM2: prdm2b, prdm2a; [histone H3]-lysine4 N-trimethyltransferase MLL4: kmt2bb, kmt2ba; [histone H3]-lysine36 N-dimethyltransferase NSD1: nsd1a, nsd1b; [histone H3]-lysine27 N-trimethyltransferase EZH1: ezh1; [histone H3]-lysine9 N-trimethyltransferase SETDB2: setdb2; calmodulin-lysine N-methyltransferase: camkmt; [histone H3]-lysine4 N-trimethyltransferase PRDM7/9: 133440725.
* N6,N6,N6-Trimethyl-L-lysine => (3S)-3-Hydroxy-N6,N6,N6-trimethyl-L-lysine. N6,N6,N6-Trimethyl-L-lysine + 2-Oxoglutarate + Oxygen <=> (3S)-3-Hydroxy-N6,N6,N6-trimethyl-L-lysine + Succinate + CO2 (R03451, EC 1.14.11.8). Catalysed by trimethyllysine dioxygenase: tmlhe (133460331).
* 4-Trimethylammoniobutanal => 4-Trimethylammoniobutanoate. 4-Trimethylammoniobutanal + NAD+ + H2O <=> 4-Trimethylammoniobutanoate + NADH + H+ (R03283, EC 1.2.1.3, 1.2.1.47). Catalysed by aldehyde dehydrogenase (NAD+): 133424587, 133424906, 133442209, aldh3a2b (133459594); aldehyde dehydrogenase family 9 member A1: aldh9a1b (133453074), 133457960; aldehyde dehydrogenase family 7 member A1: 133457811, 133458463.
* 4-Trimethylammoniobutanoate => Carnitine. 4-Trimethylammoniobutanoate + 2-Oxoglutarate + Oxygen <=> Carnitine + Succinate + CO2 (R02397, EC 1.14.11.1). Catalysed by gamma-butyrobetaine dioxygenase: bbox1 (133459192).

## Modules complete in this genome
* Lysine degradation, lysine => saccharopine => acetoacetyl-CoA (M00032)
